MapMan bin: Protein translocation > chloroplast > outer envelope insertion system
Species: Solanum tuberosum
Database: MapMan bin assignment (PLAZA 5.0)
Identifier: 23.1.1
Parent bin: Protein translocation > chloroplast
Child terms with annotated genes: Protein translocation > chloroplast > outer envelope insertion system > chaperone (AKR2) (2)

Protein translocation > chloroplast > outer envelope insertion system > chaperone (AKR2) (2):
LOC102589953, LOC102580406
